Urate degradation in Streptomyces bingchenggensis BCW-1

Class: Purine metabolism. Proteins placed by automatic annotation (unreviewed entries).

Sub-pathway: (S)-allantoin from urate
Step 1 of 3: factor independent urate hydroxylase (EC 1.7.3.3). Genes: SBI_02950 (D7C4M0)
  urate + O2 + H2O = 5-hydroxyisourate + H2O2 [RHEA:21368]
